# Carbon fixation in photosynthetic organisms - Streptomyces tabacisoli
KEGG pathway stac00710
Organism: Streptomyces tabacisoli (Prokaryotes > Bacteria > Actinomycetota > Streptomyces)
Genes are placed on KEGG's reference pathway by orthology. The organism may not use every step.
Only part of this genome's gene assignments is listed here.
Class: Metabolism > Energy metabolism

[CAM (Crassulacean acid metabolism), dark (module M00168, complete in this genome)]
Step 1: Phosphoenolpyruvate + CO2 => Oxaloacetate. Orthophosphate + Oxaloacetate <=> H2O + Phosphoenolpyruvate + CO2 (R00345, EC 4.1.1.31). Catalysed by phosphoenolpyruvate carboxylase: ppc (ABII15_16360).
Step 2: Oxaloacetate => (S)-Malate. (S)-Malate + NAD+ <=> Oxaloacetate + NADH + H+ (R00342, EC 1.1.1.37). Catalysed by malate dehydrogenase: ABII15_23520.

[Reductive pentose phosphate cycle (Calvin cycle) (module M00165, partly present)]
Step 1: CO2 + D-Ribulose 1,5-bisphosphate => 3-Phospho-D-glycerate. Reaction R00024.
Step 2: 3-Phospho-D-glycerate => 3-Phospho-D-glyceroyl phosphate. ATP + 3-Phospho-D-glycerate <=> ADP + 3-Phospho-D-glyceroyl phosphate (R01512, EC 2.7.2.3). Catalysed by phosphoglycerate kinase: ABII15_09725.
Step 3: 3-Phospho-D-glyceroyl phosphate => D-Glyceraldehyde 3-phosphate. D-Glyceraldehyde 3-phosphate + Orthophosphate + NAD+ <=> 3-Phospho-D-glyceroyl phosphate + NADH + H+ (R01061, EC 1.2.1.12). Catalysed by glyceraldehyde 3-phosphate dehydrogenase (phosphorylating): gap (ABII15_03635).
Step 4: D-Glyceraldehyde 3-phosphate <=> Glycerone phosphate (R01015, EC 5.3.1.1). Catalysed by triosephosphate isomerase (TIM): tpiA (ABII15_09720).
Step 5: D-Glyceraldehyde 3-phosphate + Glycerone phosphate => D-Fructose 1,6-bisphosphate. Reaction R01068.
Step 6: D-Fructose 1,6-bisphosphate => D-Fructose 6-phosphate. D-Fructose 1,6-bisphosphate + H2O <=> D-Fructose 6-phosphate + Orthophosphate (R00762, EC 3.1.3.11). Catalysed by fructose-1,6-bisphosphatase II: glpX (ABII15_24780).
Step 7: D-Fructose 6-phosphate + D-Glyceraldehyde 3-phosphate <=> D-Erythrose 4-phosphate + D-Xylulose 5-phosphate (R01067, EC 2.2.1.1). Catalysed by transketolase: ABII15_31860.
Step 8: D-Erythrose 4-phosphate + Glycerone phosphate => Sedoheptulose 1,7-bisphosphate. Reaction R01829.
Step 9: From the product of step 7: D-Erythrose 4-phosphate + D-Fructose 6-phosphate => Sedoheptulose 7-phosphate + D-Glyceraldehyde 3-phosphate. Sedoheptulose 7-phosphate + D-Glyceraldehyde 3-phosphate <=> D-Erythrose 4-phosphate + D-Fructose 6-phosphate (R08575, EC 2.2.1.2). Catalysed by transaldolase: tal (ABII15_07965).
Step 10: From the product of step 8: Sedoheptulose 1,7-bisphosphate => Sedoheptulose 7-phosphate. Reaction R01845.
Step 11: Sedoheptulose 7-phosphate + D-Glyceraldehyde 3-phosphate <=> D-Ribose 5-phosphate + D-Xylulose 5-phosphate (R01641, EC 2.2.1.1). Catalysed by transketolase: ABII15_31860.
Step 12: D-Ribose 5-phosphate <=> D-Ribulose 5-phosphate (R01056, EC 5.3.1.6). Catalysed by ribose 5-phosphate isomerase B: ABII15_13550.
Step 13: From the product of step 11: D-Xylulose 5-phosphate => D-Ribulose 5-phosphate. D-Ribulose 5-phosphate <=> D-Xylulose 5-phosphate (R01529, EC 5.1.3.1). Catalysed by ribulose-phosphate 3-epimerase: rpe (ABII15_06535).
Step 14: D-Ribulose 5-phosphate => D-Ribulose 1,5-bisphosphate. Reaction R01523.

[Further reactions]
Pyruvate => Phosphoenolpyruvate. ATP + Pyruvate + Orthophosphate <=> AMP + Phosphoenolpyruvate + Diphosphate (R00206, EC 2.7.9.1). Catalysed by pyruvate, orthophosphate dikinase: ppdK (ABII15_12880).

[Modules complete in this genome]
CAM (Crassulacean acid metabolism), dark (M00168)
